AGORA2 Aeromicrobium massiliense JC14: genome-scale metabolic model of Aeromicrobium massiliense JC14 (version 2.01)
AGORA2 reconstructs the metabolism of human-associated microbes: drafts from KBase/ModelSEED refined with the DEMETER pipeline (Heinken et al. 2023, PMID 36658342).

The model has 2066 reactions, 1655 metabolites and 780 genes. Metabolites by compartment: cytosol 1232, extracellular space 423.

Subsystems (reactions, genes):
- Exchange/demand reaction: 432, 112
- Transport, extracellular: 427, 93
- Drug metabolism: 343, 13
- Glycerophospholipid metabolism: 118, 20
- Fatty acid synthesis: 96, 32
- Nucleotide interconversion: 48, 29
- Valine, leucine, and isoleucine metabolism: 38, 47
- Cell wall biosynthesis: 35, 15
- Vitamin B12 metabolism: 29, 18
- Arginine and proline metabolism: 22, 21
- Glycolysis/gluconeogenesis: 22, 24
- Pentose phosphate pathway: 22, 16
- Folate metabolism: 20, 16
- Citric acid cycle: 18, 13
- Peptide metabolism: 18, 6
- Ubiquinone and other terpenoid-quinone biosynthesis: 18, 5
- Terpenoid backbone biosynthesis: 18, 9
- Methionine and cysteine metabolism: 17, 13
- Glycine, serine, alanine, and threonine metabolism: 16, 22
- NAD metabolism: 16, 13
- Reactions with no subsystem: 16, 39
- Starch and sucrose metabolism: 14, 10
- Vitamin B2 metabolism: 13, 12
- Histidine metabolism: 13, 17
- Purine synthesis: 11, 12
- Phenylalanine metabolism: 11, 15
- Purine catabolism: 10, 11
- Glutamate metabolism: 10, 13
- CoA synthesis: 10, 10
- Heme synthesis: 10, 11
- Butanoate metabolism: 9, 18
- Pyrimidine synthesis: 9, 12
- Pyrimidine catabolism: 9, 6
- Pyruvate metabolism: 8, 17
- Fatty acid oxidation: 8, 7
- Alanine and aspartate metabolism: 8, 9
- Fructose and mannose metabolism: 8, 8
- Vitamin B6 metabolism: 7, 7
- Aminosugar metabolism: 7, 7
- Thiamine metabolism: 7, 9
- Tryptophan metabolism: 6, 9
- Urea cycle: 6, 7
- Lysine metabolism: 6, 5
- Propanoate metabolism: 5, 16
- Beta-alanine metabolism: 5, 6
- Sulfur metabolism: 5, 10
- Unassigned: 5, 3
- Benzoate degradation: 4, 5
- Tyrosine metabolism: 4, 8
- Glutathione metabolism: 4, 9
- Pentose and glucuronate interconversions: 4, 4
- Nucleotide salvage pathway: 4, 4
- Galactose metabolism: 4, 7
- Inositol phosphate metabolism: 4, 2
- Cholesterol metabolism: 3, 2
- Glyoxylate and dicarboxylate metabolism: 3, 6
- ROS detoxification: 3, 6
- Aminobenzoate degradation: 2, 3
- Nucleotide sugar metabolism: 2, 3
- tRNA Charging: 2, 2
- Tetrahydrobiopterin metabolism: 2, 2
- Ascorbate and aldarate metabolism: 2, 1
- Carbon fixation pathways in prokaryotes: 1, 8
- Biotin metabolism: 1, 1
- Heparan sulfate degradation: 1, 2
- Miscellaneous: 1, 1
- Biosynthesis of siderophore group nonribosomal peptides: 1, 1
- Squalene and cholesterol synthesis: 1, 1
- Oxidative phosphorylation: 1, 1
- Lipoate metabolism: 1, 1
- Lipopolysaccharide biosynthesis: 1, 1
- Others: 1, 1